N(7)-methylguanine-tRNA biosynthesis in Aaosphaeria arxii CBS 175.79

Class: tRNA modification. Proteins placed by automatic annotation (unreviewed entries).

Member: tRNA (guanine(46)-N(7))-methyltransferase (EC 2.1.1.33). Genes: TRM8 (BU24DRAFT_364202, A0A6A5Y2T2)
  guanosine(46) in tRNA + S-adenosyl-L-methionine = N(7)-methylguanosine(46) in tRNA + S-adenosyl-L-homocysteine [RHEA:42708]
Other members. Genes: BU24DRAFT_233893 (A0A6A5XJ26)
